Protein lipoylation via endogenous pathway in Halopenitus persicus

Class: Protein modification. Proteins placed by automatic annotation (unreviewed entries).

Sub-pathway: protein N(6)-(lipoyl)lysine from octanoyl-[acyl-carrier-protein]
Step 2 of 2: lipoyl synthase (EC 2.8.1.8). Genes: lipA (SAMN05216564_106194, A0A1H3KXE5)
  [[Fe-S] cluster scaffold protein carrying a second [4Fe-4S](2+) cluster] + N(6)-octanoyl-L-lysyl-[protein] + 2 oxidized [2Fe-2S]-[ferredoxin] + 2 S-adenosyl-L-methionine + 4 H(+) = [[Fe-S] cluster scaffold protein] + N(6)-[(R)-dihydrolipoyl]-L-lysyl-[protein] + 4 Fe(3+) + 2 hydrogen sulfide + 2 5'-deoxyadenosine + 2 L-methionine + 2 reduced [2Fe-2S]-[ferredoxin] [RHEA:16585]
